Glycolysis/gluconeogenesis in Lactobacillus gasseri ERR2221406
Subsystem of AGORA2 Lactobacillus gasseri ERR2221406, a genome-scale metabolic model of Lactobacillus gasseri ERR2221406, version 2.01. It holds 25 reactions and 32 genes.
Reactions are grouped by the subsystem they have in other AGORA2 strains.

1. 6-phospho-beta-glucosidase, EC 3.2.1.86
   H2O + Salicin 6-phosphate => 2-(Hydroxymethyl)phenol + D-Glucose 6-phosphate  (cytoplasm)
   Genes: ERR2221406.contigs.RAST.CDS.309 or ERR2221406.contigs.RAST.CDS.392 or ERR2221406.contigs.RAST.CDS.929 or ERR2221406.contigs.RAST.CDS.1636 or ERR2221406.contigs.RAST.CDS.484 or ERR2221406.contigs.RAST.CDS.491 or ERR2221406.contigs.RAST.CDS.479
   MetaNetX MNXR68225

2. alpha-D-Glucose 6-phosphate ketol-isomerase, EC 5.3.1.9
   D-Glucose 6-phosphate <=> beta-D-glucose 6-phosphate  (cytoplasm)
   Genes: ERR2221406.contigs.RAST.CDS.1772
   MetaNetX MNXR69084

3. beta-D-Glucose 6-phosphate ketol-isomerase, EC 5.3.1.9
   beta-D-glucose 6-phosphate <=> D-Fructose 6-phosphate  (cytoplasm)
   Genes: ERR2221406.contigs.RAST.CDS.1772
   MetaNetX MNXR82946

4. Phosphofructokinase, EC 2.7.1.11
   ATP + D-Fructose 6-phosphate => ADP + D-Fructose 1,6-bisphosphate + H+  (cytoplasm)
   Genes: ERR2221406.contigs.RAST.CDS.1611
   MetaNetX MNXR102507

5. Fructose-Bisphosphate Aldolase, EC 4.1.2.13
   D-Fructose 1,6-bisphosphate <=> Dihydroxyacetone phosphate + Glyceraldehyde 3-phosphate  (cytoplasm)
   Genes: ERR2221406.contigs.RAST.CDS.1012
   Rhea 14732; KEGG R01068; MetaNetX MNXR99459

6. Triose-Phosphate Isomerase, EC 5.3.1.1
   Dihydroxyacetone phosphate <=> Glyceraldehyde 3-phosphate  (cytoplasm)
   Genes: ERR2221406.contigs.RAST.CDS.1825
   KEGG R01015; MetaNetX MNXR104918

7. Glyceraldehyde-3-Phosphate Dehydrogenase, EC 1.2.1.12, 1.2.1.59
   Glyceraldehyde 3-phosphate + NAD+ + phosphate <=> 3-Phospho-D-glyceroyl phosphate + H+ + NADH  (cytoplasm)
   Genes: ERR2221406.contigs.RAST.CDS.1827
   Rhea 10303; KEGG R01061; MetaNetX MNXR100040

8. Phosphoglycerate Kinase, EC 2.7.2.3
   3-Phospho-D-glycerate + ATP <=> 3-Phospho-D-glyceroyl phosphate + ADP  (cytoplasm)
   Genes: ERR2221406.contigs.RAST.CDS.1826
   Rhea 14804; KEGG R01512; MetaNetX MNXR102538

9. Glucose-6-Phosphate Isomerase, EC 5.3.1.9
   D-Glucose 6-phosphate <=> D-Fructose 6-phosphate  (cytoplasm)
   Genes: ERR2221406.contigs.RAST.CDS.1772
   MetaNetX MNXR102535

10. phosphoglucomutase, EC 5.4.2.2
   beta D-Glucose 1-phosphate <=> beta-D-glucose 6-phosphate  (cytoplasm)
   Genes: ERR2221406.contigs.RAST.CDS.512 or ERR2221406.contigs.RAST.CDS.1386
   MetaNetX MNXR6562

11. Phosphoglucomutase, EC 5.4.2.2, 5.4.2.5, 5.4.2.8
   D-Glucose 1-phosphate <=> D-Glucose 6-phosphate  (cytoplasm)
   KEGG R08639; MetaNetX MNXR102548

12. Salicin 6 phosphate glucohydrolase, EC 3.2.1.86
   H2O + Salicin 6-phosphate => 2-(Hydroxymethyl)phenol + beta-D-glucose 6-phosphate  (cytoplasm)
   Genes: ERR2221406.contigs.RAST.CDS.309 or ERR2221406.contigs.RAST.CDS.392 or ERR2221406.contigs.RAST.CDS.929 or ERR2221406.contigs.RAST.CDS.1636 or ERR2221406.contigs.RAST.CDS.491 or ERR2221406.contigs.RAST.CDS.484 or ERR2221406.contigs.RAST.CDS.479
   MetaNetX MNXR54928

13. Arbutin 6-phosphate glucohydrolase, EC 3.2.1.86
   Arbutin 6-phosphate + H2O => D-Glucose 6-phosphate + Hydroquinone  (cytoplasm)
   Genes: ERR2221406.contigs.RAST.CDS.392 or ERR2221406.contigs.RAST.CDS.309 or ERR2221406.contigs.RAST.CDS.479 or ERR2221406.contigs.RAST.CDS.491 or ERR2221406.contigs.RAST.CDS.484 or ERR2221406.contigs.RAST.CDS.1636 or ERR2221406.contigs.RAST.CDS.929
   MetaNetX MNXR80352

14. Arbutin 6-phosphate glucohydrolase, EC 3.2.1.86
   Arbutin 6-phosphate + H2O => beta-D-glucose 6-phosphate + Hydroquinone  (cytoplasm)
   Genes: ERR2221406.contigs.RAST.CDS.392 or ERR2221406.contigs.RAST.CDS.309 or ERR2221406.contigs.RAST.CDS.491 or ERR2221406.contigs.RAST.CDS.484 or ERR2221406.contigs.RAST.CDS.479 or ERR2221406.contigs.RAST.CDS.929 or ERR2221406.contigs.RAST.CDS.1636
   MetaNetX MNXR79708

15. alcohol dehydrogenase (ethanol), EC 1.1.1.1, 1.1.1.71
   Ethanol + NAD+ <=> Acetaldehyde + H+ + NADH  (cytoplasm)
   Genes: ERR2221406.contigs.RAST.CDS.1561 or ERR2221406.contigs.RAST.CDS.258
   Rhea 25293; KEGG R00754; MetaNetX MNXR95725

16. 6-phospho-beta-glucosidase, EC 3.2.1.86
   6-Phospho-beta-D-glucosyl-(1,4)-D-glucose + H2O => D-Glucose 6-phosphate + D-glucose  (cytoplasm)
   Genes: ERR2221406.contigs.RAST.CDS.309 or ERR2221406.contigs.RAST.CDS.392 or ERR2221406.contigs.RAST.CDS.929 or ERR2221406.contigs.RAST.CDS.1636 or ERR2221406.contigs.RAST.CDS.479 or ERR2221406.contigs.RAST.CDS.491 or ERR2221406.contigs.RAST.CDS.484
   MetaNetX MNXR93692

17. aldose 1-epimerase (glucose), reversible, EC 5.1.3.3
   beta D-glucose <=> D-glucose  (cytoplasm)
   Genes: ERR2221406.contigs.RAST.CDS.1838
   MetaNetX MNXR93728

18. Hexokinase (D-Glucose:ATP), EC 2.7.1.1, 2.7.1.2
   ATP + D-glucose => ADP + D-Glucose 6-phosphate + H+  (cytoplasm)
   Rhea 17828; KEGG R00299; MetaNetX MNXR100612

19. Enolase, EC 4.2.1.11
   D-Glycerate 2-phosphate <=> H2O + Phosphoenolpyruvate  (cytoplasm)
   Genes: ERR2221406.contigs.RAST.CDS.1824 or ERR2221406.contigs.RAST.CDS.1283
   Rhea 10167; KEGG R00658; MetaNetX MNXR97932

20. Pyruvate Kinase, EC 2.7.1.40
   ADP + H+ + Phosphoenolpyruvate => ATP + Pyruvate  (cytoplasm)
   Genes: ERR2221406.contigs.RAST.CDS.1610
   Rhea 18160; KEGG R00200; MetaNetX MNXR103371

21. L-Lactate Dehydrogenase, EC 1.1.1.27
   L-lactate + NAD+ <=> H+ + NADH + Pyruvate  (cytoplasm)
   Genes: ERR2221406.contigs.RAST.CDS.61 or ERR2221406.contigs.RAST.CDS.560 or ERR2221406.contigs.RAST.CDS.1295 or ERR2221406.contigs.RAST.CDS.939
   Rhea 23447; KEGG R00703; MetaNetX MNXR101040

22. fructose-1-phosphate kinase, EC 2.7.1.56
   ATP + D-Fructose 1-phosphate => ADP + D-Fructose 1,6-bisphosphate + H+  (cytoplasm)
   Genes: (ERR2221406.contigs.RAST.CDS.752 or ERR2221406.contigs.RAST.CDS.454) and (ERR2221406.contigs.RAST.CDS.752 or ERR2221406.contigs.RAST.CDS.364 or ERR2221406.contigs.RAST.CDS.454)
   MetaNetX MNXR2301

23. pyruvate dehydrogenase (dihydrolipoamide dehydrogenase), EC 1.8.1.4
   dihydrolipoamide + NAD+ => H+ + lipoamide + NADH  (cytoplasm)
   Genes: ERR2221406.contigs.RAST.CDS.73 or ERR2221406.contigs.RAST.CDS.10
   MetaNetX MNXR55548

24. Phosphofructokinase, EC 2.7.1.11
   ATP + D-Tagatose 6-phosphate => ADP + H+ + D-Tagatose 1,6-biphosphate  (cytoplasm)
   Genes: ((ERR2221406.contigs.RAST.CDS.752 or ERR2221406.contigs.RAST.CDS.454) and (ERR2221406.contigs.RAST.CDS.752 or ERR2221406.contigs.RAST.CDS.364 or ERR2221406.contigs.RAST.CDS.454)) or ERR2221406.contigs.RAST.CDS.1611
   MetaNetX MNXR4173

25. Phosphoglycerate Mutase, EC 5.4.2.1, 5.4.2.11, 5.4.2.12
   D-Glycerate 2-phosphate <=> 3-Phospho-D-glycerate  (cytoplasm)
   Genes: ERR2221406.contigs.RAST.CDS.460 or ERR2221406.contigs.RAST.CDS.624
   Rhea 15904; KEGG R01518; MetaNetX MNXR102547

Genes: ERR2221406.contigs.RAST.CDS.309, ERR2221406.contigs.RAST.CDS.392, ERR2221406.contigs.RAST.CDS.929, ERR2221406.contigs.RAST.CDS.1636, ERR2221406.contigs.RAST.CDS.484, ERR2221406.contigs.RAST.CDS.491, ERR2221406.contigs.RAST.CDS.479, ERR2221406.contigs.RAST.CDS.1561, ERR2221406.contigs.RAST.CDS.258, ERR2221406.contigs.RAST.CDS.1824, ERR2221406.contigs.RAST.CDS.1283, ERR2221406.contigs.RAST.CDS.1012, ERR2221406.contigs.RAST.CDS.752, ERR2221406.contigs.RAST.CDS.454, ERR2221406.contigs.RAST.CDS.364, ERR2221406.contigs.RAST.CDS.1772, ERR2221406.contigs.RAST.CDS.1838, ERR2221406.contigs.RAST.CDS.1827, ERR2221406.contigs.RAST.CDS.61, ERR2221406.contigs.RAST.CDS.560, ERR2221406.contigs.RAST.CDS.1295, ERR2221406.contigs.RAST.CDS.939, ERR2221406.contigs.RAST.CDS.73, ERR2221406.contigs.RAST.CDS.10, ERR2221406.contigs.RAST.CDS.1611, ERR2221406.contigs.RAST.CDS.1826, ERR2221406.contigs.RAST.CDS.460, ERR2221406.contigs.RAST.CDS.624, ERR2221406.contigs.RAST.CDS.512, ERR2221406.contigs.RAST.CDS.1386, ERR2221406.contigs.RAST.CDS.1610, ERR2221406.contigs.RAST.CDS.1825